Organism: Trichloromonas acetexigens. Proteins placed by automatic annotation (unreviewed entries).

Sub-pathway: L-glutamate 5-semialdehyde from L-glutamate
Step 1 of 2: glutamate 5-kinase (EC 2.7.2.11). Genes: proB (FL622_13855, A0A550J7Z4)
  L-glutamate + ATP = L-glutamyl 5-phosphate + ADP [RHEA:14877]
Step 2 of 2: glutamate-5-semialdehyde dehydrogenase (EC 1.2.1.41). Genes: proA (FL622_13860, A0A550J7Y8)
  L-glutamate 5-semialdehyde + phosphate + NADP(+) = L-glutamyl 5-phosphate + NADPH + H(+) [RHEA:19541]

Sub-pathway: L-proline from L-glutamate 5-semialdehyde
Step 1 of 1: pyrroline-5-carboxylate reductase (EC 1.5.1.2). Genes: proC (FL622_07665, A0A550JGU9)
  L-proline + NADP(+) = (S)-1-pyrroline-5-carboxylate + NADPH + 2 H(+) [RHEA:14109]
  L-proline + NAD(+) = (S)-1-pyrroline-5-carboxylate + NADH + 2 H(+) [RHEA:14105]

Pathway: L-proline biosynthesis (amino-acid biosynthesis) in Trichloromonas acetexigens.
